# Alanine, aspartate and glutamate metabolism - Chryseobacterium camelliae
KEGG pathway ccab00250
Organism: Chryseobacterium camelliae (Prokaryotes > Bacteria > Bacteroidota > Chryseobacterium)
Projected from a reference pathway through KEGG orthologs, so not all of it need apply to this organism.
Class: Metabolism > Amino acid metabolism

## Reactions
- Succinate semialdehyde => Succinate. Succinate semialdehyde + NAD+ + H2O <=> Succinate + NADH + H+ (R00713, EC 1.2.1.16). Catalysed by succinate-semialdehyde dehydrogenase / glutarate-semialdehyde dehydrogenase: PFY12_07115.
- Succinate semialdehyde => Succinate. Succinate semialdehyde + NADP+ + H2O <=> Succinate + NADPH + H+ (R00714, EC 1.2.1.16, 1.2.1.79). Catalysed by succinate-semialdehyde dehydrogenase / glutarate-semialdehyde dehydrogenase: PFY12_07115.
- L-Glutamate <=> Ammonia + 2-Oxoglutarate. L-Glutamate + NADP+ + H2O <=> 2-Oxoglutarate + Ammonia + NADPH + H+ (R00248, EC 1.4.1.4). Catalysed by glutamate dehydrogenase (NADP+): gdhA (PFY12_10030).
- L-Glutamate => L-Glutamine. ATP + L-Glutamate + Ammonia <=> ADP + Orthophosphate + L-Glutamine (R00253, EC 6.3.1.2). Catalysed by glutamine synthetase: PFY12_10270.
- L-Glutamine => Ammonia + L-Glutamate. L-Glutamine + H2O <=> L-Glutamate + Ammonia (R00256, EC 6.3.5.5). Catalysed by carbamoyl-phosphate synthase large subunit: carB (PFY12_00485); carbamoyl-phosphate synthase small subunit: PFY12_00480.
- L-Glutamine => Carbamoyl phosphate. 2 ATP + L-Glutamine + HCO3- + H2O <=> 2 ADP + Orthophosphate + L-Glutamate + Carbamoyl phosphate (R00575, EC 6.3.5.5). Catalysed by carbamoyl-phosphate synthase large subunit: carB; carbamoyl-phosphate synthase small subunit: PFY12_00480.
- 2-Oxoglutaramate => 2-Oxoglutarate. 2-Oxoglutaramate + H2O <=> 2-Oxoglutarate + Ammonia (R00269, EC 3.5.1.3). Catalysed by omega-amidase: PFY12_08800.
- L-Glutamine => D-Glucosamine 6-phosphate. L-Glutamine + D-Fructose 6-phosphate <=> L-Glutamate + D-Glucosamine 6-phosphate (R00768, EC 2.6.1.16). Catalysed by glutamine---fructose-6-phosphate transaminase (isomerizing): glmS (PFY12_13115).
- L-Glutamine => 5-Phosphoribosylamine. 5-Phosphoribosylamine + Diphosphate + L-Glutamate <=> L-Glutamine + 5-Phospho-alpha-D-ribose 1-diphosphate + H2O (R01072, EC 2.4.2.14). Catalysed by amidophosphoribosyltransferase: purF (PFY12_02050).
- (S)-1-Pyrroline-5-carboxylate <=> L-Glutamate. (S)-1-Pyrroline-5-carboxylate + NAD+ + 2 H2O <=> L-Glutamate + NADH + H+ (R00707, EC 1.2.1.88). Catalysed by 1-pyrroline-5-carboxylate dehydrogenase: pruA (PFY12_04170).
- (S)-1-Pyrroline-5-carboxylate <=> L-Glutamate. (S)-1-Pyrroline-5-carboxylate + NADP+ + 2 H2O <=> L-Glutamate + NADPH + H+ (R00708, EC 1.2.1.88). Catalysed by 1-pyrroline-5-carboxylate dehydrogenase: pruA.
- Pyruvate => L-Alanine. L-Alanine + NAD+ + H2O <=> Pyruvate + Ammonia + NADH + H+ (R00396, EC 1.4.1.1). Catalysed by alanine dehydrogenase: PFY12_15020.
- 2-Oxosuccinamate => Oxaloacetate. 2-Oxosuccinamate + H2O <=> Oxaloacetate + Ammonia (R00348, EC 3.5.1.3). Catalysed by omega-amidase: PFY12_08800.
- L-Aspartate <=> Oxaloacetate. L-Aspartate + 2-Oxoglutarate <=> Oxaloacetate + L-Glutamate (R00355, EC 2.6.1.1). Catalysed by aspartate aminotransferase: PFY12_01235, PFY12_06120, PFY12_02460.
- L-Aspartate => Oxaloacetate. L-Aspartate + H2O + Oxygen <=> Oxaloacetate + Ammonia + Hydrogen peroxide (R00357, EC 1.4.3.16). Catalysed by L-aspartate oxidase: nadB (PFY12_10750).
- L-Asparagine => L-Aspartate. L-Asparagine + H2O <=> L-Aspartate + Ammonia (R00485, EC 3.5.1.1). Catalysed by L-asparaginase: PFY12_13185.
- L-Aspartate => Fumarate. L-Aspartate <=> Fumarate + Ammonia (R00490, EC 4.3.1.1). Catalysed by aspartate ammonia-lyase: aspA (PFY12_13955).
- L-Aspartate <=> L-Asparagine. ATP + L-Aspartate + L-Glutamine + H2O <=> AMP + Diphosphate + L-Asparagine + L-Glutamate (R00578, EC 6.3.5.4). Catalysed by asparagine synthase (glutamine-hydrolysing): asnB (PFY12_13285), asnB (PFY12_10915).
- L-Aspartate => N6-(1,2-Dicarboxyethyl)-AMP. GTP + IMP + L-Aspartate <=> GDP + Orthophosphate + N6-(1,2-Dicarboxyethyl)-AMP (R01135, EC 6.3.4.4). Catalysed by adenylosuccinate synthase: PFY12_14070.
- N6-(1,2-Dicarboxyethyl)-AMP => Fumarate. N6-(1,2-Dicarboxyethyl)-AMP <=> Fumarate + AMP (R01083, EC 4.3.2.2). Catalysed by adenylosuccinate lyase: purB (PFY12_03550).
- L-Aspartate => N-Carbamoyl-L-aspartate. Carbamoyl phosphate + L-Aspartate <=> Orthophosphate + N-Carbamoyl-L-aspartate (R01397, EC 2.1.3.2). Catalysed by aspartate carbamoyltransferase catalytic subunit: PFY12_00475.
- L-Aspartate => N-(L-Arginino)succinate. ATP + L-Citrulline + L-Aspartate <=> AMP + Diphosphate + N-(L-Arginino)succinate (R01954, EC 6.3.4.5). Catalysed by argininosuccinate synthase: PFY12_00435.
- N-(L-Arginino)succinate => Fumarate. N-(L-Arginino)succinate <=> Fumarate + L-Arginine (R01086, EC 4.3.2.1). Catalysed by argininosuccinate lyase: argH (PFY12_00465).
